Pentose phosphate pathway in Yokenella regensburgei W13

Genome GCF_012109195.1 (Gammaproteobacteria); 8 of 8 orthologous groups present.

- Zwf, Glucose-6-phosphate dehydrogenase (COG0364; EC 1.1.1.49): HEC60_RS07895 (WP_006820403.1, 491 aa)
- Pgl, 6-phosphogluconolactonase (COG0363; EC 3.1.1.31): HEC60_RS00580 (WP_006819035.1, 266 aa)
- Gnd, 6-phosphogluconate dehydrogenase (COG0362; EC 1.1.1.44): HEC60_RS09820 (WP_167809219.1, 468 aa)
- Rpe, Ribulose-5-phosphate 3-epimerase (COG0036; EC 5.1.3.1): HEC60_RS16340 (WP_006817544.1, 225 aa)
- RpiA, Ribose 5-phosphate isomerase A (COG0120; EC 5.3.1.6): HEC60_RS14065 (WP_167809510.1, 219 aa)
- RpiB, Ribose 5-phosphate isomerase B (COG0698; EC 5.3.1.6): HEC60_RS08165 (WP_006820462.1, 212 aa)
- TktA, Transketolase (COG0021; EC 2.2.1.1): HEC60_RS11665 (WP_167809341.1, 664 aa), HEC60_RS14160 (WP_006818370.1, 663 aa)
- TalB, Transaldolase (COG0176; EC 2.2.1.2): HEC60_RS01250 (WP_167808531.1, 220 aa), HEC60_RS21280 (WP_038252234.1, 317 aa)
